One subsystem of Gut microbiome atlas model msp_0595, a genome-scale metabolic model of Cryptobacterium sp. CAG:338 (metagenomic species pangenome msp_0595): 22 reactions.
The model file names no subsystems; reactions are grouped by the subsystem or pathway that their identifiers have in BiGG, VMH, KEGG or MetaCyc, so a group may be only a fragment of its pathway.

1. Agmatine amidinohydrolase, EC 3.5.3.11
   H2O + Agmatine → Urea + Putrescine  (cytosol)

2. Acetyl-CoA:alkane-alpha,omega-diamine N-acetyltransferase, EC 2.3.1.57
   Acetyl-CoA + Putrescine → CoA + H+ + N-Acetylputrescine  (cytosol)

3. L-Proline:NAD+ 5-oxidoreductase, EC 1.5.1.2
   NAD + L-Proline ⇌ NADH + H+ + 1-Pyrroline-5-carboxylate  (cytosol)

4. L-Proline:NADP+ 5-oxidoreductase, EC 1.5.1.2
   NADP + L-Proline ⇌ NADPH + H+ + 1-Pyrroline-5-carboxylate  (cytosol)

5. 4-Aminobutyraldehyde:NAD+ oxidoreductase, EC 1.2.1.3
   H2O + NADP + 4-Aminobutanal → NADPH + 2 H+ + GABA  (cytosol)

6. L-Histidine:4-aminobutanoate ligase (AMP-forming), EC 6.3.2.11
   ATP + L-Histidine + GABA → PPi + AMP + Homocarnosine  (cytosol)

7. N2-Acetyl-L-ornithine:2-oxoglutarate aminotransferase, EC 2.6.1.11
   2-Oxoglutarate + N-Acetylornithine ⇌ L-Glutamate + 2-Acetamido-5-oxopentanoate  (cytosol)

8. ATP:L-glutamate 5-phosphotransferase, EC 2.7.2.11
   ATP + L-Glutamate + H+ ⇌ ADP + L-Glutamyl 5-phosphate  (cytosol)

9. L-Glutamate-5-semialdehyde:NADP+ 5-oxidoreductase (phosphorylationg), EC 1.2.1.41
   NADP + Phosphate + L-Glutamate5-semialdehyde ⇌ NADPH + L-Glutamyl 5-phosphate  (cytosol)

10. Acetyl-CoA:L-glutamate N-acetyltransferase, EC 2.3.1.1
   Acetyl-CoA + L-Glutamate → CoA + H+ + N-Acetyl-L-glutamate  (cytosol)

11. N2-Acetyl-L-ornithine:L-glutamate N-acetyltransferase, EC 2.3.1.35
   L-Glutamate + N-Acetylornithine ⇌ Ornithine + N-Acetyl-L-glutamate  (cytosol)

12. L-Ornithine carboxy-lyase, EC 4.1.1.17
   Ornithine + H+ → CO2 + Putrescine  (cytosol)

13. Carbamoyl-phosphate:L-ornithine carbamoyltransferase, EC 2.1.3.3
   Ornithine + Carbamoylphosphate → Phosphate + 2 H+ + Citrulline  (cytosol)

14. ATP:N-acetyl-L-glutamate 5-phosphotransferase, EC 2.7.2.8
   ATP + H+ + N-Acetyl-L-glutamate ⇌ ADP + n-acetylglutamyl-phosphate  (cytosol)

15. N-Acetyl-L-glutamate-5-semialdehyde:NADP+ 5-oxidoreductase, EC 1.2.1.38
   NADP + Phosphate + 2-Acetamido-5-oxopentanoate ⇌ NADPH + n-acetylglutamyl-phosphate  (cytosol)

16. 4-aminobutanal:NAD+ 1-oxidoreductase, EC 1.2.1.19, 1.2.1.3
   H2O + NAD + 4-Aminobutanal → NADH + 2 H+ + GABA  (cytosol)

17. 4-Guanidinobutanamide amidohydrolase, EC 3.5.1.4
   H2O + 4-Guanidinobutanamide → NH3 + 4-Guanidinobutanoate  (cytosol)

18. trans-4-Hydroxy-L-proline:NAD+ 5-oxidoreductase, EC 1.5.1.2, 1.5.1.12
   NAD + trans-4-Hydroxy-L-proline ⇌ NADH + H+ + 3-Hydroxy-L-1-pyrroline-5-carboxylate  (cytosol)

19. trans-4-Hydroxy-L-proline:NADP+ 5-oxidoreductase, EC 1.5.1.2, 1.5.1.12
   NADP + trans-4-Hydroxy-L-proline ⇌ NADPH + H+ + 3-Hydroxy-L-1-pyrroline-5-carboxylate  (cytosol)

20. N4-Acetylaminobutanal:NAD+ oxidoreductase, EC 1.2.1.3
   H2O + NAD + N4-Acetylaminobutanal → NADH + 2 H+ + 4-Acetamidobutanoate  (cytosol)

21. D-Aspartate:2-oxoglutarate aminotransferase, EC 2.6.1.21
   D-Aspartate + 4-Hydroxy-2-oxoglutarate ⇌ Oxaloacetate + 4-Hydroxy-L-glutamate  (cytosol)

22. carbamoyl-phosphate:N2-succinyl-L-ornithine carbamoyltransferase, EC 2.1.3.11
   Carbamoylphosphate + N2-Succinyl-L-ornithine ⇌ Phosphate + N-Succinyl-L-citrulline  (cytosol)

Subsystem: Arginine and proline metabolism